Pathway: Terpenoid backbone biosynthesis - Actinomyces graevenitzii
KEGG pathway agh00900
Organism: Actinomyces graevenitzii (Prokaryotes > Bacteria > Actinomycetota > Actinomyces)
Projected from a reference pathway through KEGG orthologs, so not all of it need apply to this organism.
Class: Metabolism > Metabolism of terpenoids and polyketides

C5 isoprenoid biosynthesis, non-mevalonate pathway (module M00096, partly present):
1) D-Glyceraldehyde 3-phosphate + Pyruvate <=> 1-Deoxy-D-xylulose 5-phosphate. Pyruvate + D-Glyceraldehyde 3-phosphate <=> 1-Deoxy-D-xylulose 5-phosphate + CO2 (R05636, EC 2.2.1.7). Catalysed by 1-deoxy-D-xylulose-5-phosphate synthase: dxs (M3I41_04775).
2) 1-Deoxy-D-xylulose 5-phosphate => 2-C-Methyl-D-erythritol 4-phosphate. 2-C-Methyl-D-erythritol 4-phosphate + NADP+ <=> 1-Deoxy-D-xylulose 5-phosphate + NADPH + H+ (R05688, EC 1.1.1.267). Catalysed by 1-deoxy-D-xylulose-5-phosphate reductoisomerase: dxr (M3I41_05595).
3) 2-C-Methyl-D-erythritol 4-phosphate => 4-(Cytidine 5'-diphospho)-2-C-methyl-D-erythritol. 2-C-Methyl-D-erythritol 4-phosphate + CTP <=> 4-(Cytidine 5'-diphospho)-2-C-methyl-D-erythritol + Diphosphate (R05633, EC 2.7.7.60). Catalysed by 2-C-methyl-D-erythritol 4-phosphate cytidylyltransferase: M3I41_08825.
4) 4-(Cytidine 5'-diphospho)-2-C-methyl-D-erythritol => 2-Phospho-4-(cytidine 5'-diphospho)-2-C-methyl-D-erythritol. Reaction R05634. No gene is listed for this step.
5) 2-Phospho-4-(cytidine 5'-diphospho)-2-C-methyl-D-erythritol => 2-C-Methyl-D-erythritol 2,4-cyclodiphosphate. 2-Phospho-4-(cytidine 5'-diphospho)-2-C-methyl-D-erythritol <=> 2-C-Methyl-D-erythritol 2,4-cyclodiphosphate + CMP (R05637, EC 4.6.1.12). Catalysed by 2-C-methyl-D-erythritol 2,4-cyclodiphosphate synthase: ispF (M3I41_08820).
6) 2-C-Methyl-D-erythritol 2,4-cyclodiphosphate => 1-Hydroxy-2-methyl-2-butenyl 4-diphosphate. 2-C-Methyl-D-erythritol 2,4-cyclodiphosphate + 2 Reduced ferredoxin <=> 1-Hydroxy-2-methyl-2-butenyl 4-diphosphate + H2O + 2 Oxidized ferredoxin (R08689, EC 1.17.7.1). Catalysed by (E)-4-hydroxy-3-methylbut-2-enyl-diphosphate synthase: ispG (M3I41_05585). Alternatively: 1-Hydroxy-2-methyl-2-butenyl 4-diphosphate + H2O + Oxidized flavodoxin <=> 2-C-Methyl-D-erythritol 2,4-cyclodiphosphate + Reduced flavodoxin (R10859, EC 1.17.7.3). Catalysed by (E)-4-hydroxy-3-methylbut-2-enyl-diphosphate synthase: ispG.
7) 1-Hydroxy-2-methyl-2-butenyl 4-diphosphate => Isopentenyl diphosphate. 1-Hydroxy-2-methyl-2-butenyl 4-diphosphate + 2 Reduced ferredoxin + 2 H+ <=> Isopentenyl diphosphate + 2 Oxidized ferredoxin + H2O (R05884, EC 1.17.7.4). Catalysed by 4-hydroxy-3-methylbut-2-en-1-yl diphosphate reductase: M3I41_02195.
8) Isopentenyl diphosphate <=> Dimethylallyl diphosphate. Reaction R01123. No gene is listed for this step.

Further reactions:
- Geranyl diphosphate + Isopentenyl diphosphate => 2-cis,6-trans-Farnesyl diphosphate. Geranyl diphosphate + Isopentenyl diphosphate <=> 2-cis,6-trans-Farnesyl diphosphate + Diphosphate (R08528, EC 2.5.1.68). Catalysed by short-chain Z-isoprenyl diphosphate synthase: M3I41_02170.
- 1-Hydroxy-2-methyl-2-butenyl 4-diphosphate => Dimethylallyl diphosphate. Dimethylallyl diphosphate + 2 Oxidized ferredoxin + H2O <=> 1-Hydroxy-2-methyl-2-butenyl 4-diphosphate + 2 Reduced ferredoxin + 2 H+ (R08210, EC 1.17.7.4). Catalysed by 4-hydroxy-3-methylbut-2-en-1-yl diphosphate reductase: M3I41_02195.
- trans,trans-Farnesyl diphosphate => di-trans,poly-cis-Undecaprenyl diphosphate. trans,trans-Farnesyl diphosphate + 8 Isopentenyl diphosphate <=> di-trans,poly-cis-Undecaprenyl diphosphate + 8 Diphosphate (R06447, EC 2.5.1.31). Catalysed by undecaprenyl diphosphate synthase: M3I41_05245.
